Acarbose and validamycin biosynthesis - Pontimonas salivibrio
KEGG pathway psai00525
Organism: Pontimonas salivibrio (Prokaryotes > Bacteria > Actinomycetota > Pontimonas)
Genes are placed on KEGG's reference pathway by orthology. The organism may not use every step.
Only part of this genome's gene assignments is listed here.
Class: Metabolism > Biosynthesis of other secondary metabolites

Reactions
  D-Glucose 1-phosphate => dTDP-glucose. dTTP + D-Glucose 1-phosphate <=> Diphosphate + dTDP-glucose (R02328, EC 2.7.7.24). Catalysed by glucose-1-phosphate thymidylyltransferase: C3B54_111637.
  dTDP-glucose => dTDP-4-oxo-6-deoxy-D-glucose. dTDP-glucose <=> dTDP-4-oxo-6-deoxy-D-glucose + H2O (R06513, EC 4.2.1.46). Catalysed by dTDP-glucose 4,6-dehydratase: C3B54_111639.
